Starch and sucrose metabolism - Pandoraea pnomenusa RB38
KEGG pathway ppno00500
Organism: Pandoraea pnomenusa RB38 (Prokaryotes > Bacteria > Betaproteobacteria > Pandoraea)
The steps and any description are KEGG's general ones. This genome's genes are matched to them by orthology.
Class: Metabolism > Carbohydrate metabolism

## Reactions
  D-Glucose 1-phosphate => UDP-glucose. UTP + D-Glucose 1-phosphate <=> Diphosphate + UDP-glucose (R00289, EC 2.7.7.9). Catalysed by UTP--glucose-1-phosphate uridylyltransferase: DA70_00625.
  D-Glucose 1-phosphate <=> D-Glucose 6-phosphate (R08639, EC 5.4.2.2). Catalysed by phosphomannomutase / phosphoglucomutase: DA70_19870.
  D-Glucose 1-phosphate => CDP-glucose. CTP + D-Glucose 1-phosphate <=> Diphosphate + CDP-glucose (R00956, EC 2.7.7.33). Catalysed by glucose-1-phosphate cytidylyltransferase: DA70_17240.
  D-Glucose => D-Glucose 6-phosphate. ATP + D-Glucose <=> ADP + D-Glucose 6-phosphate (R00299, EC 2.7.1.2). Catalysed by glucokinase: DA70_10650.
  alpha,alpha-Trehalose => D-Glucose. alpha,alpha-Trehalose + H2O <=> 2 D-Glucose (R00010, EC 3.2.1.28). Catalysed by alpha,alpha-trehalase: treF (DA70_00095).
  D-Glucose 6-phosphate <=> D-Fructose 6-phosphate (R00771, EC 5.3.1.9). Catalysed by glucose-6-phosphate isomerase: DA70_02875.
  UDP-glucose + D-Glucose 6-phosphate => alpha,alpha'-Trehalose 6-phosphate. UDP-glucose + alpha-D-Glucose 6-phosphate <=> UDP + alpha,alpha'-Trehalose 6-phosphate (R02737, EC 2.4.1.15). Catalysed by trehalose 6-phosphate synthase: DA70_03015.
  alpha,alpha'-Trehalose 6-phosphate => alpha,alpha-Trehalose. alpha,alpha'-Trehalose 6-phosphate + H2O <=> alpha,alpha-Trehalose + Orthophosphate (R02778, EC 3.1.3.12). Catalysed by trehalose 6-phosphate phosphatase: DA70_03020.
  Cellobiose => D-Glucose. Cellobiose + H2O <=> 2 D-Glucose (R00306, EC 3.2.1.21). Catalysed by beta-glucosidase: DA70_12840.
  Cellodextrin => Cellobiose + D-Glucose. Cellodextrin + (n-2) H2O <=> (n-2) D-Glucose + Cellobiose (R02887, EC 3.2.1.21). Catalysed by beta-glucosidase: DA70_12840.
  D-Fructose => D-Fructose 6-phosphate. ATP + D-Fructose <=> ADP + D-Fructose 6-phosphate (R00760, EC 2.7.1.4). Catalysed by fructokinase: DA70_10905.
  UDP-glucose => Cellulose. UDP-glucose + Cellulose <=> UDP + Cellulose (R02889, EC 2.4.1.12). Catalysed by cellulose synthase (UDP-forming): DA70_03280.
  beta-D-Glucoside => D-Glucose. beta-D-Glucoside + H2O <=> D-Glucose + ROH (R03527, EC 3.2.1.21). Catalysed by beta-glucosidase: DA70_12840.
